Organism: Dioscorea dumetorum
Source: MapMan bin assignment (PLAZA 5.0)

Genes assigned to this bin (16):
DDU556G0184, DDU314G0168, DDU800G0014, DDU613G0653, DDU693G0737, DDU802G0011, DDU613G0518, DDU679G0015, DDU728G0006, DDU227G0002, DDU780G0014, DDU512G0144, DDU801G0301, DDU556G0772, DDU565G0266, DDU727G0007

MapMan bin: Protein modification > phosphorylation > TKL protein kinase superfamily > protein kinase (PERK)
Identifier: 18.4.1.22
Parent bin: Protein modification > phosphorylation > TKL protein kinase superfamily
